Organism: Trichodelitschia bisporula. Proteins placed by automatic annotation (unreviewed entries).

Sub-pathway: isopentenyl diphosphate from (R)-mevalonate
Step 1 of 3: mevalonate kinase (EC 2.7.1.36). Genes: EJ06DRAFT_468358 (A0A6G1IBA4)
  (R)-mevalonate + ATP = (R)-5-phosphomevalonate + ADP + H(+) [RHEA:17065]
Step 2 of 3: phosphomevalonate kinase (EC 2.7.4.2). Genes: EJ06DRAFT_492238 (A0A6G1HYR5)
  (R)-5-phosphomevalonate + ATP = (R)-5-diphosphomevalonate + ADP [RHEA:16341]
Step 3 of 3: diphosphomevalonate decarboxylase (EC 4.1.1.33). Genes: EJ06DRAFT_549793 (A0A6G1HT74)
  (R)-5-diphosphomevalonate + ATP = isopentenyl diphosphate + ADP + CO2 + phosphate [RHEA:23732]

Pathway: isopentenyl diphosphate biosynthesis via mevalonate pathway (isoprenoid biosynthesis) in Trichodelitschia bisporula.
